Organism: Erigeron canadensis
Source: MapMan bin assignment (PLAZA 5.0)

Genes assigned to this bin (3):
- ECA234G4547
- ECA234G3508
- ECA240G2322

MapMan bin: Cell cycle organisation > mitosis and meiosis > chromosome segregation > microtubule destabilizing motor protein (Kinesin-13)
Identifier: 13.3.2.4
Parent bin: Cell cycle organisation > mitosis and meiosis > chromosome segregation
